Biosynthesis of siderophore group nonribosomal peptides - Sinomonas cyclohexanicum
KEGG pathway ccyc01053
Organism: Sinomonas cyclohexanicum (Prokaryotes > Bacteria > Actinomycetota > Sinomonas)
Genes are placed on KEGG's reference pathway by orthology. The organism may not use every step.
Class: Metabolism > Metabolism of terpenoids and polyketides

Reactions
  Chorismate <=> Isochorismate (R01717, EC 5.4.4.2). Catalysed by isochorismate synthase: SCMU_31480.
